Organism: Selaginella moellendorffii
Source: MapMan bin assignment (PLAZA 5.0)

Genes assigned to this bin (13):
SMO166G0049, SMO166G0037, SMO356G0063, SMO166G0039, SMO166G0068, SMO166G0084, SMO166G0024, SMO166G0010, SMO115G0328, SMO174G0060, SMO115G0148, SMO115G0253, SMO012G0035

MapMan bin: Lipid metabolism > fatty acid biosynthesis > fatty acid desaturation > delta-9 stearoyl-ACP desaturase
Identifier: 5.1.7.2
Parent bin: Lipid metabolism > fatty acid biosynthesis > fatty acid desaturation
